nuclear type mitochondrial complex I deficiency 28
Mus musculus, Rat Genome Database disease ontology annotations

A nuclear type mitochondrial complex I deficiency that has material basis in homozygous or compound heterozygous mutation in the NDUFA13 gene on chromosome 19p13.11.

Identifier: DOID:0112095
Synonyms: MC1DN28
Parent terms: is a autosomal recessive disease; is a nuclear type mitochondrial complex I deficiency
Evidence codes: ISO sequence orthology

Genes annotated directly (1):
- Ndufa13 (NADH:ubiquinone oxidoreductase subunit A13): ISO from OMIM; ISO from ClinVar PMID:25741868
